A KEGG organism pathway
Organism: Streptococcus vestibularis (Prokaryotes > Bacteria > Bacilli > Streptococcus)
Derived from the reference map by orthology, which does not show that the pathway is active here.

Reaction sequence 1:
1) Acetyl-CoA <=> Acetyl phosphate. Acetyl-CoA + Orthophosphate <=> CoA + Acetyl phosphate (R00230, EC 2.3.1.8). Catalysed by phosphate acetyltransferase: pta (NCTC12167_01396).
2) Acetyl phosphate <=> Acetate. ATP + Acetate <=> ADP + Acetyl phosphate (R00315, EC 2.7.2.1). Catalysed by acetate kinase: ackA (NCTC12167_01795).

Name of this pathway: Taurine and hypotaurine metabolism - Streptococcus vestibularis
KEGG pathway svb00430
Class: Metabolism > Metabolism of other amino acids

Modules complete in this genome:
  Phosphate acetyltransferase-acetate kinase pathway, acetyl-CoA => acetate (M00579)
